Pathway: Pantothenate and CoA biosynthesis - Falco peregrinus (peregrine falcon)
KEGG pathway fpg00770
Organism: Falco peregrinus (peregrine falcon) (Eukaryotes > Animals > Birds > Falconiformes)
Genes are placed on KEGG's reference pathway by orthology. The organism may not use every step.
Class: Metabolism > Metabolism of cofactors and vitamins

Pyrimidine degradation, uracil => beta-alanine, thymine => 3-aminoisobutanoate (module M00046, complete in this genome)
1. Uracil <=> 5,6-Dihydrouracil. 5,6-Dihydrouracil + NADP+ <=> Uracil + NADPH + H+ (R00978, EC 1.3.1.2). Catalysed by dihydropyrimidine dehydrogenase (NADP+): DPYD (101911279).
2. 5,6-Dihydrouracil => 3-Ureidopropionate. 5,6-Dihydrouracil + H2O <=> 3-Ureidopropionate (R02269, EC 3.5.2.2). Catalysed by dihydropyrimidinase: DPYS (101923334).
3. 3-Ureidopropionate => beta-Alanine. 3-Ureidopropionate + H2O <=> beta-Alanine + CO2 + Ammonia (R00905, EC 3.5.1.6). Catalysed by beta-ureidopropionase: UPB1 (101910283).
4. New starting compound: Thymine => (R)-5,6-Dihydrothymine. (R)-5,6-Dihydrothymine + NADP+ <=> Thymine + NADPH + H+ (R01415, EC 1.3.1.2). Catalysed by dihydropyrimidine dehydrogenase (NADP+): DPYD.
5. (R)-5,6-Dihydrothymine => (R)-3-Ureidoisobutyrate. (R)-5,6-Dihydrothymine + H2O <=> (R)-3-Ureidoisobutyrate (R03055, EC 3.5.2.2). Catalysed by dihydropyrimidinase: DPYS.
6. (R)-3-Ureidoisobutyrate => (R)-3-Amino-2-methylpropanoate. (R)-3-Ureidoisobutyrate + H2O <=> (R)-3-Amino-2-methylpropanoate + CO2 + Ammonia (R04666, EC 3.5.1.6). Catalysed by beta-ureidopropionase: UPB1.

Further reactions
- (R)-4'-Phosphopantothenoyl-L-cysteine => Pantetheine 4'-phosphate. (R)-4'-Phosphopantothenoyl-L-cysteine <=> Pantetheine 4'-phosphate + CO2 (R03269, EC 4.1.1.36). Catalysed by phosphopantothenoylcysteine decarboxylase: PPCDC (101911586).
- Pantetheine 4'-phosphate <=> Dephospho-CoA. ATP + Pantetheine 4'-phosphate <=> Diphosphate + Dephospho-CoA (R03035, EC 2.7.7.3). Catalysed by phosphopantetheine adenylyltransferase / dephospho-CoA kinase: COASY (101919756).
- L-Valine <=> 3-Methyl-2-oxobutanoic acid. L-Valine + 2-Oxoglutarate <=> 3-Methyl-2-oxobutanoic acid + L-Glutamate (R01214, EC 2.6.1.42). Catalysed by branched-chain amino acid aminotransferase: BCAT1 (101923132).
- L-Aspartate => beta-Alanine. L-Aspartate <=> beta-Alanine + CO2 (R00489, EC 4.1.1.11). Catalysed by sulfinoalanine decarboxylase / aspartate 1-decarboxylase: GADL1 (101911445), CSAD (101918958).
- Pantothenate => D-4'-Phosphopantothenate. ATP + Pantothenate <=> ADP + D-4'-Phosphopantothenate (R03018, EC 2.7.1.33). Catalysed by type II pantothenate kinase: PANK1 (101915750), PANK3 (101916298).
- Dephospho-CoA => CoA. ATP + Dephospho-CoA <=> ADP + CoA (R00130, EC 2.7.1.24). Catalysed by phosphopantetheine adenylyltransferase / dephospho-CoA kinase: COASY.
- 3-Aminopropanal => beta-Alanine. 3-Aminopropanal + NAD+ + H2O <=> beta-Alanine + NADH + H+ (R00904, EC 1.2.1.3). Catalysed by aldehyde dehydrogenase (NAD+): ALDH2 (101923880).
- Pantetheine 4'-phosphate <=> Dephospho-CoA. Dephospho-CoA + H2O <=> Pantetheine 4'-phosphate + AMP (R03036, EC 3.6.1.9). Catalysed by ectonucleotide pyrophosphatase/phosphodiesterase family member 1/3: ENPP3 (101922223), ENPP1 (101923444).
- CoA + Apo-[acyl-carrier protein] => Acyl-carrier protein + Adenosine 3',5'-bisphosphate. CoA + Apo-[acyl-carrier protein] <=> Adenosine 3',5'-bisphosphate + Acyl-carrier protein (R01625, EC 2.7.8.-). Catalysed by 4'-phosphopantetheinyl transferase: AASDHPPT (101914260).
- Pantetheine => Pantetheine 4'-phosphate. ATP + Pantetheine <=> ADP + Pantetheine 4'-phosphate (R02971, EC 2.7.1.33). Catalysed by type II pantothenate kinase: PANK1, PANK3.
- Pantetheine => Pantothenate. Pantetheine + H2O <=> Pantothenate + Cysteamine (R02973, EC 3.5.1.92). Catalysed by pantetheine hydrolase: VNN3 (101924145), 101924317.
- N-((R)-Pantothenoyl)-L-cysteine => (R)-4'-Phosphopantothenoyl-L-cysteine. ATP + N-((R)-Pantothenoyl)-L-cysteine <=> ADP + (R)-4'-Phosphopantothenoyl-L-cysteine (R04391, EC 2.7.1.33). Catalysed by type II pantothenate kinase: PANK1, PANK3.

Modules complete in this genome
- Pyrimidine degradation, uracil => beta-alanine, thymine => 3-aminoisobutanoate (M00046)
